Glycine, serine, alanine, and threonine metabolism in Mesonia mobilis DSM 19841
Subsystem of EMBL GEMs Mesonia mobilis DSM 19841, a genome-scale metabolic model of Mesonia mobilis DSM 19841. It holds 3 reactions and 2 genes.
The model file names no subsystems; reactions are grouped by the subsystem or pathway that their identifiers have in BiGG, VMH, KEGG or MetaCyc, so a group may be only a fragment of its pathway.

1. Glycine C acetyltransferase  irreversible, EC 2.3.1.37
   L-2-Amino-3-oxobutanoate + CoA → Acetyl-CoA + Glycine  (cytosol)
   Genes: kbl [WP_027885184_1]

2. L-allo-Threonine Aldolase, EC 4.1.2.5
   L-Allo-threonine → Acetaldehyde + Glycine  (cytosol)
   Genes: glyA [WP_027884591_1]

3. Threonine aldolase, EC 4.1.2.5
   L-Threonine → Acetaldehyde + Glycine  (cytosol)
   Genes: glyA [WP_027884591_1]

Genes: kbl, glyA